Pathway: Glycerolipid metabolism - Luteitalea sp. TBR-22
KEGG pathway lub00561
Organism: Luteitalea sp. TBR-22 (Prokaryotes > Bacteria > Acidobacteriota > Luteitalea)
Projected from a reference pathway through KEGG orthologs, so not all of it need apply to this organism.
Class: Metabolism > Lipid metabolism

Reactions
* 1-Acyl-sn-glycerol 3-phosphate => Phosphatidate. Phosphatidate + CoA <=> 1-Acyl-sn-glycerol 3-phosphate + Acyl-CoA (R02241, EC 2.3.1.51). Catalysed by 1-acyl-sn-glycerol-3-phosphate acyltransferase: TBR22_A38640.
* 1-Acylglycerol => Glycerol. 1-Acylglycerol + H2O <=> Glycerol + Fatty acid (R01351, EC 3.1.1.23). Catalysed by acylglycerol lipase: TBR22_A09010.
* Glycerol => sn-Glycerol 3-phosphate. ATP + Glycerol <=> ADP + sn-Glycerol 3-phosphate (R00847, EC 2.7.1.30). Catalysed by glycerol kinase: glpK2 (TBR22_A36640).
* Acyl phosphate + sn-Glycerol 3-phosphate => 1-Acyl-sn-glycerol 3-phosphate. Acyl phosphate + sn-Glycerol 3-phosphate <=> 1-Acyl-sn-glycerol 3-phosphate + Orthophosphate (R12241, EC 2.3.1.275). Catalysed by acyl phosphate:glycerol-3-phosphate acyltransferase: plsY (TBR22_A31290).
* 1,2-Diacyl-sn-glycerol => Phosphatidate. ATP + 1,2-Diacyl-sn-glycerol <=> ADP + Phosphatidate (R02240, EC 2.7.1.107). Catalysed by diacylglycerol kinase (ATP): TBR22_A29870.
* Digalactosyl-diacylglycerol => 1,2-Diacyl-3-beta-D-galactosyl-sn-glycerol. Digalactosyl-diacylglycerol + H2O <=> 1,2-Diacyl-3-beta-D-galactosyl-sn-glycerol + D-Galactose (R04470, EC 3.2.1.22). Catalysed by alpha-galactosidase: agaL1 (TBR22_A48090).
* D-Glycerate => 2-Phospho-D-glycerate. D-Glycerate + ATP <=> 2-Phospho-D-glycerate + ADP (R08572, EC 2.7.1.165). Catalysed by glycerate 2-kinase: TBR22_A31540.
* Glycerol <=> D-Glyceraldehyde. Glycerol + NADP+ <=> D-Glyceraldehyde + NADPH + H+ (R01041, EC 1.1.1.2). Catalysed by alcohol dehydrogenase (NADP+): TBR22_A13270.
* Acyl-[acyl-carrier protein] => Acyl phosphate. Acyl-[acyl-carrier protein] + Orthophosphate <=> Acyl phosphate + Acyl-carrier protein (R12240, EC 2.3.1.274). Catalysed by phosphate acyltransferase: plsX (TBR22_A33480).
